PI3K/AKT activation

Organism: Caenorhabditis elegans
Source: Reactome R-CEL-198203; GO: phosphatidylinositol 3-kinase/protein kinase B signal transduction (GO:0043491)

Inferred computationally, by protein orthology, from the curated human pathway; names of forms and residue numbers follow that pathway's proteins.

Parent pathway: Signaling by NTRK1 (TRKA)

References, PMID: 12123609, 10579926

Steps:

Step 1. PIP3 binds to RhoA and activates it
Equation: PIP3 + RHOA (rho-1) -> PIP3:RhoA
Compartment: plasma membrane
Where:
  PIP3 = 1-phosphatidyl-1D-myo-inositol 3,4,5-trisphosphate(7-)
  PIP3:RhoA = complex of PIP3, RHOA (rho-1)
References, PMID: 7954816, 17245604, 23669310
Follows, from another pathway: G beta:gamma activated PI3Kgamma converts PIP2 to PIP3 (in G beta:gamma signalling through PI3Kgamma)

Members (1): rho-1